# Pentose and glucuronate interconversions - Rhinichthys klamathensis goyatoka (western speckled dace)
KEGG pathway rkg00040
Organism: Rhinichthys klamathensis goyatoka (western speckled dace) (Eukaryotes > Animals > Fishes > Cypriniformes)
Derived from the reference map by orthology, which does not show that the pathway is active here.
Class: Metabolism > Carbohydrate metabolism

Glucuronate pathway (uronate pathway) (module M00014, partly present):
1) UDP-glucose <=> UDP-glucuronate. UDP-glucose + H2O + 2 NAD+ <=> UDP-glucuronate + 2 NADH + 2 H+ (R00286, EC 1.1.1.22). Catalysed by UDPglucose 6-dehydrogenase: ugdh (130099382).
2) UDP-glucuronate <=> beta-D-Glucuronoside. UDP-glucuronate + ROH <=> UDP + beta-D-Glucuronoside (R01383, EC 2.4.1.17). Catalysed by glucuronosyltransferase: 130069104, ugt5g1 (130070392), 130076541, 130082834, ugt1b1 (130083608), 130088159, 130088161, 130104456, ugt5a1 (130104458), 130104460.
3) beta-D-Glucuronoside => D-Glucuronate. H2O + beta-D-Glucuronoside <=> D-Glucuronate + Alcohol (R01478, EC 3.2.1.31). Catalysed by beta-glucuronidase: gusb (130077410); klotho: kl (130105538).
4) D-Glucuronate <=> L-Gulonate. L-Gulonate + NADP+ <=> D-Glucuronate + NADPH + H+ (R01481, EC 1.1.1.2). Catalysed by alcohol dehydrogenase (NADP+): akr1a1b (130091502), akr1a1a (130103698).
5) L-Gulonate <=> 3-Dehydro-L-gulonate. L-Gulonate + NAD+ <=> 3-Dehydro-L-gulonate + NADH + H+ (R02640, EC 1.1.1.45). Catalysed by L-gulonate 3-dehydrogenase: cryl1 (130076292).
6) 3-Dehydro-L-gulonate <=> L-Xylulose. Reaction R01905. No gene is listed for this step.
7) L-Xylulose <=> Xylitol. Xylitol + NADP+ <=> L-Xylulose + NADPH + H+ (R01904, EC 1.1.1.10). Catalysed by L-xylulose reductase: dcxr (130080629).
8) Xylitol <=> D-Xylulose. Reaction R01896. No gene is listed for this step.
9) D-Xylulose <=> D-Xylulose 5-phosphate. ATP + D-Xylulose <=> ADP + D-Xylulose 5-phosphate (R01639, EC 2.7.1.17). Catalysed by xylulokinase: xylb (130097031).

Further reactions:
* D-Glucose 1-phosphate => UDP-glucose. UTP + D-Glucose 1-phosphate <=> Diphosphate + UDP-glucose (R00289, EC 2.7.7.9). Catalysed by UTP--glucose-1-phosphate uridylyltransferase: ugp2a (130087324), ugp2b (130097461).
* D-Glucuronate <=> D-Glucuronate 1-phosphate. ATP + D-Glucuronate <=> ADP + D-Glucuronate 1-phosphate (R01476, EC 2.7.1.43). Catalysed by glucuronokinase: gkup (130096711).
* Xylitol <=> D-Xylose. Xylitol + NADP+ <=> D-Xylose + NADPH + H+ (R01431, EC 1.1.1.21). Catalysed by aldehyde reductase: akr1b1.2 (130071166).
* D-Ribulose 5-phosphate <=> D-Xylulose 5-phosphate (R01529, EC 5.1.3.1). Catalysed by ribulose-phosphate 3-epimerase: rpe (130085930).
* D-Ribulose <=> D-Ribulose 5-phosphate. ATP + D-Ribulose <=> ADP + D-Ribulose 5-phosphate (R01526, EC 2.7.1.47). Catalysed by D-ribulokinase: fggy (130097730).
* L-Arabitol <=> L-Arabinose. L-Arabitol + NAD+ <=> L-Arabinose + NADH + H+ (R01758, EC 1.1.1.21). Catalysed by aldehyde reductase: akr1b1.2.
* L-Arabitol <=> L-Arabinose. L-Arabitol + NADP+ <=> L-Arabinose + NADPH + H+ (R01759, EC 1.1.1.21). Catalysed by aldehyde reductase: akr1b1.2.
* D-Ribitol 5-phosphate <=> CDP-ribitol. CTP + D-Ribitol 5-phosphate <=> Diphosphate + CDP-ribitol (R02921, EC 2.7.7.40). Catalysed by D-ribitol-5-phosphate cytidylyltransferase: crppa (130104317).
